Polypeptide chain elongation in Hespellia stercorisuis DSM 15480

Class: Protein biosynthesis. Proteins placed by automatic annotation (unreviewed entries).

Other members. Genes: efp (SAMN02745243_03292, A0A1M6TPS5)
